# Photosynthesis > photorespiration > hydroxypyruvate reductase activities > non-peroxisomal hydroxypyruvate reductase (HPR)

Organism: Malus domestica
Source: MapMan bin assignment (PLAZA 5.0)

Genes assigned to this bin (5):
MD07G1124400, MD07G1124500, MD09G1209700, MD09G1209800, MD17G1191700

Identifier: 1.3.6.2
Parent bin: Photosynthesis > photorespiration > hydroxypyruvate reductase activities
